Phytoene biosynthesis in Nocardia wallacei

Class: Carotenoid biosynthesis. Proteins placed by automatic annotation (unreviewed entries).

Other members. Genes: crtB (NWFMUON74_15130, A0A7G1KFN8), NWFMUON74_36080 (A0A7G1KMK8), NWFMUON74_48450 (A0A7G1KS75)
